Protein homeostasis > ubiquitin-proteasome system > N-degron pathways > Ac/N-degron pathway > Doa10 E3 ubiquitin ligase complex > E2 ubiquitin-conjugating component Ubc33/34
Tarenaya hassleriana, MapMan bin assignment (PLAZA 5.0)

Identifier: 19.2.1.1.1.3
Parent bin: Protein homeostasis > ubiquitin-proteasome system > N-degron pathways > Ac/N-degron pathway > Doa10 E3 ubiquitin ligase complex

Genes assigned to this bin (2):
- THA.LOC104812276
- THA.LOC104813967
